A KEGG organism pathway
Organism: Pseudomonas salmasensis (Prokaryotes > Bacteria > other Gammaproteobacteria > Pseudomonas)
Genes are placed on KEGG's reference pathway by orthology. The organism may not use every step.
Only part of this genome's gene assignments is listed here.

Reaction sequence 1
(1) Phosphatidate => CDP-diacylglycerol. CTP + Phosphatidate <=> Diphosphate + CDP-diacylglycerol (R01799, EC 2.7.7.41). Catalysed by phosphatidate cytidylyltransferase: HU731_015970, HU731_022345.
(2) CDP-diacylglycerol => Phosphatidylserine. CDP-diacylglycerol + L-Serine <=> CMP + Phosphatidylserine (R01800, EC 2.7.8.8). Catalysed by CDP-diacylglycerol---serine O-phosphatidyltransferase: pssA (HU731_001275); CDP-diacylglycerol---serine O-phosphatidyltransferase: pssA (HU731_011275).
(3) Phosphatidylserine => Phosphatidylethanolamine. Phosphatidylserine <=> Phosphatidylethanolamine + CO2 (R02055, EC 4.1.1.65). Catalysed by phosphatidylserine decarboxylase: psd (HU731_018545).

Further reactions
  1,2-Diacyl-sn-glycerol => Phosphatidate. ATP + 1,2-Diacyl-sn-glycerol <=> ADP + Phosphatidate (R02240, EC 2.7.1.107). Catalysed by diacylglycerol kinase (ATP): HU731_022000.
  sn-Glycero-3-phosphocholine => sn-Glycerol 3-phosphate + Choline. sn-Glycero-3-phosphocholine + H2O <=> Choline + sn-Glycerol 3-phosphate (R01030, EC 3.1.4.46). Catalysed by glycerophosphoryl diester phosphodiesterase: HU731_009130, HU731_023655.
  sn-Glycerol 3-phosphate <=> Glycerone phosphate. sn-Glycerol 3-phosphate + NAD+ <=> Glycerone phosphate + NADH + H+ (R00842, EC 1.1.1.94). Catalysed by glycerol-3-phosphate dehydrogenase (NAD(P)+): HU731_025055.
  1-Acyl-sn-glycerol 3-phosphate => Phosphatidate. Phosphatidate + CoA <=> 1-Acyl-sn-glycerol 3-phosphate + Acyl-CoA (R02241, EC 2.3.1.51). Catalysed by 1-acyl-sn-glycerol-3-phosphate acyltransferase: HU731_008395, HU731_016115.
  sn-Glycerol 3-phosphate <=> Glycerone phosphate. sn-Glycerol 3-phosphate + NADP+ <=> Glycerone phosphate + NADPH + H+ (R00844, EC 1.1.1.94). Catalysed by glycerol-3-phosphate dehydrogenase (NAD(P)+): HU731_025055.
  sn-Glycerol 3-phosphate <=> Glycerone phosphate. sn-Glycerol 3-phosphate + FAD <=> Glycerone phosphate + FADH2 (R00848, EC 1.1.5.3). Catalysed by glycerol-3-phosphate dehydrogenase: glpD (HU731_021740).
  sn-Glycerol 3-phosphate => 1-Acyl-sn-glycerol 3-phosphate. sn-Glycerol 3-phosphate + Acyl-CoA <=> 1-Acyl-sn-glycerol 3-phosphate + CoA (R00851, EC 2.3.1.15). Catalysed by glycerol-3-phosphate O-acyltransferase: plsB (HU731_022245).
  sn-Glycerol 3-phosphate => 1-Acyl-sn-glycerol 3-phosphate. Acyl phosphate + sn-Glycerol 3-phosphate <=> 1-Acyl-sn-glycerol 3-phosphate + Orthophosphate (R12241, EC 2.3.1.275). Catalysed by acyl phosphate:glycerol-3-phosphate acyltransferase: plsY (HU731_013060).
  Ethanolamine <=> Acetaldehyde. Ethanolamine <=> Acetaldehyde + Ammonia (R00749, EC 4.3.1.7). Catalysed by ethanolamine ammonia-lyase large subunit: HU731_012285; ethanolamine ammonia-lyase small subunit: eutC (HU731_012290).
  sn-Glycero-3-phosphoethanolamine => Ethanolamine + sn-Glycerol 3-phosphate. sn-Glycero-3-phosphoethanolamine + H2O <=> Ethanolamine + sn-Glycerol 3-phosphate (R01470, EC 3.1.4.46). Catalysed by glycerophosphoryl diester phosphodiesterase: HU731_009130, HU731_023655.
  CDP-diacylglycerol => Phosphatidylglycerophosphate. CDP-diacylglycerol + sn-Glycerol 3-phosphate <=> CMP + Phosphatidylglycerophosphate (R01801, EC 2.7.8.5). Catalysed by CDP-diacylglycerol---glycerol-3-phosphate 3-phosphatidyltransferase: pgsA (HU731_027205).
  CDP-diacylglycerol => Phosphatidylcholine. CDP-diacylglycerol + Choline <=> CMP + Phosphatidylcholine (R05794, EC 2.7.8.24). Catalysed by phosphatidylcholine synthase: HU731_002810.

Name of this pathway: Glycerophospholipid metabolism - Pseudomonas salmasensis
KEGG pathway psam00564
Class: Metabolism > Lipid metabolism

Modules complete in this genome
  Phosphatidylethanolamine (PE) biosynthesis, PA => PS => PE (M00093)
